Organism: Candidatus Nitrososphaera evergladensis SR1. Proteins placed by automatic annotation (unreviewed entries).

Member: methenyltetrahydrofolate cyclohydrolase (EC 3.5.4.9); methylenetetrahydrofolate dehydrogenase (NADP(+)) (EC 1.5.1.5). Genes: folD (NTE_02167, A0A075MRT8)
  (6R)-5,10-methenyltetrahydrofolate + H2O = (6R)-10-formyltetrahydrofolate + H(+) [RHEA:23700]
  (6R)-5,10-methylene-5,6,7,8-tetrahydrofolate + NADP(+) = (6R)-5,10-methenyltetrahydrofolate + NADPH [RHEA:22812]

Pathway: tetrahydrofolate interconversion (one-carbon metabolism) in Candidatus Nitrososphaera evergladensis SR1.
